Protein glycosylation in Halomicronema hongdechloris C2206

Class: Protein modification. Proteins placed by automatic annotation (unreviewed entries).

Other members. Genes: pmt (XM38_017900, A0A1Z3HKM1)
